# Amino acid metabolism > biosynthesis > glutamate family > glutamate-derived amino acids > arginine > argininosuccinate synthetase

Organism: Quercus lobata
Source: MapMan bin assignment (PLAZA 5.0)

Genes assigned to this bin (2):
- LOC115964039 (argininosuccinate synthase, chloroplastic-like)
- LOC115964040 (arginosuccinate synthase family)

Identifier: 4.1.1.1.2.3
Parent bin: Amino acid metabolism > biosynthesis > glutamate family > glutamate-derived amino acids > arginine
